Pathway: Acarbose and validamycin biosynthesis - Gordonia hongkongensis
KEGG pathway ghn00525
Organism: Gordonia hongkongensis (Prokaryotes > Bacteria > Actinomycetota > Gordonia)
Derived from the reference map by orthology, which does not show that the pathway is active here.
Class: Metabolism > Biosynthesis of other secondary metabolites

## Reactions
D-Glucose 1-phosphate => dTDP-glucose. dTTP + D-Glucose 1-phosphate <=> Diphosphate + dTDP-glucose (R02328, EC 2.7.7.24). Catalysed by glucose-1-phosphate thymidylyltransferase: rfbA (MVF96_02945).
dTDP-glucose => dTDP-4-oxo-6-deoxy-D-glucose. dTDP-glucose <=> dTDP-4-oxo-6-deoxy-D-glucose + H2O (R06513, EC 4.2.1.46). Catalysed by dTDP-glucose 4,6-dehydratase: rfbB (MVF96_02940).
